Adenine and Adenosine Salvage III (PW549061)

Organism: Providencia stuartii ATCC 25827
Category: Metabolic
Propagated by homology from PW002072

Summary
Adenosine is first incorporated into the cytosol through either a nupG or a nupC transporter. Once in the cytosol, adenosine is degraded into adenine by reacting with a water and a adenosine nucleosidase, releasing a D-ribofuranose and a adenine. The adenine then reacts with a PRPP through a adenine phosphoribosyltransferase resulting in the release of a pyrophosphate and an AMP . The AMP in turn reacts with a water molecule through a AMP nucleosidase resulting in the release of a D-ribofuranose 5-phosphate and a adenine.

Reactions among these elements
1. Adenosine monophosphate + Pyrophosphate <=> Adenine + Phosphoribosyl pyrophosphate; catalyst: Adenine phosphoribosyltransferase, adenine phosphoribosyltransferase
2. Adenosine + Water => β-D-ribofuranose + Adenine; catalyst: riboflavin synthase

Proteins
Transporter; riboflavin synthase; Adenine phosphoribosyltransferase; uridine phosphorylase

Genes in the diagram
PROSTU_03982, PROSTU_04544, ribE, apt

Compounds and other labels in the diagram
Adenine; Adenosine; Adenosine monophosphate; D-Ribose 5-phosphate; Hydrogen Ion; Magnesium; Phosphoribosyl pyrophosphate; Pyrophosphate; Water; β-D-ribofuranose